AGORA2 Intestinimonas butyriciproducens AF211: Nucleotide salvage pathway
Organism: Intestinimonas butyriciproducens AF211
3 reactions and 2 genes.
Reactions are grouped by the subsystem they have in other AGORA2 strains.

reaction | equation | compartment | EC | gene rule | PMID
Guanine Phosphoribosyltransferase | Guanine + 5-Phospho-alpha-D-ribose 1-diphosphate -> GMP + Diphosphate | cytoplasm | 2.4.2.22, 2.4.2.7, 2.4.2.8 | IB211_RS15110 | -
Hypoxanthine Phosphoribosyltransferase (Hypoxanthine) | Hypoxanthine + 5-Phospho-alpha-D-ribose 1-diphosphate -> IMP + Diphosphate | cytoplasm | 2.4.2.8 | IB211_RS15110 | -
uracil phosphoribosyltransferase | 5-Phospho-alpha-D-ribose 1-diphosphate + uracil -> Diphosphate + UMP | cytoplasm | 2.4.2.9 | IB211_RS08460 and unknown gene | -